Organism: Homo sapiens
Evidence: text mining, prediction, high-throughput screens or automatic expansion of pathway diagrams; not curated as such by hand

Text-mined or predicted regulation:
- HIF1A (Hypoxia-inducible factor 1-alpha) regulates transcription of [this gene product] [HTRIdb, PAZAR, DoRothEA confidence D; PMID 19828020]
- Transcription factors without a cited paper, each regulates transcription of [this gene product]: CEBPA, EGR1, FOXA1, STAT1 [PAZAR, DoRothEA confidence D]; CTCF [ENCODE-proximal, PAZAR, DoRothEA confidence D]; MAX, MYC, NRF1 [ENCODE-proximal]; USF2, ZNF384 [ReMap, DoRothEA confidence D]

Intercellular roles and location: cell surface, cell surface ligand, intracellular, plasma membrane transmembrane, transmembrane, transmembrane predicted

Target: CATSPERD
Identifier: Q86XM0
Protein name: Cation channel sperm-associated auxiliary subunit delta